Thiamine diphosphate biosynthesis in Wigglesworthia glossinidia endosymbiont of Glossina brevipalpis

Class: Cofactor biosynthesis. Proteins placed by automatic annotation (unreviewed entries).

Sub-pathway: thiamine phosphate from 4-amino-2-methyl-5-diphosphomethylpyrimidine and 4-methyl-5-(2-phosphoethyl)-thiazole
Step 1 of 1: thiamine phosphate synthase (EC 2.5.1.3). Genes: thiE (Q8D248)
  2-(2-carboxy-4-methylthiazol-5-yl)ethyl phosphate + 4-amino-2-methyl-5-(diphosphooxymethyl)pyrimidine + 2 H(+) = thiamine phosphate + CO2 + diphosphate [RHEA:47848]
  2-[(2R,5Z)-2-carboxy-4-methylthiazol-5(2H)-ylidene]ethyl phosphate + 4-amino-2-methyl-5-(diphosphooxymethyl)pyrimidine + 2 H(+) = thiamine phosphate + CO2 + diphosphate [RHEA:47844]
  4-methyl-5-(2-phosphooxyethyl)-thiazole + 4-amino-2-methyl-5-(diphosphooxymethyl)pyrimidine + H(+) = thiamine phosphate + diphosphate [RHEA:22328]

Sub-pathway: thiamine diphosphate from thiamine phosphate
Step 1 of 1: thiamine-phosphate kinase (EC 2.7.4.16). Genes: thiL (Q8D289)
  thiamine phosphate + ATP = thiamine diphosphate + ADP [RHEA:15913]

Not placed at a step:
Other members. Genes: thiD (Q8D2N6)
